Organism: Homo sapiens

Predicted complexes listed under this subunit:
1. ZFC3H1, [this subunit] [hu.MAP]
2. [this subunit], ADARB1, ZNF354B [hu.MAP3]

Subunit: ADAR